PpGpp biosynthesis in Clostridium thermopalmarium DSM 5974

Class: Purine metabolism. Proteins placed by automatic annotation (unreviewed entries).

Sub-pathway: ppGpp from GTP
Step 1 of 2: GTP diphosphokinase (EC 2.7.6.5). Genes: relA (CPAL_06010, A0A2T0AX64)
  GTP + ATP = guanosine 3'-diphosphate 5'-triphosphate + AMP [RHEA:22088]

Not placed at a step:
Other members. Genes: yjbM (CPAL_15050, A0A2T0ARF4)
